A KEGG organism pathway
Organism: Luteolibacter sp. LG18 (Prokaryotes > Bacteria > Verrucomicrobiota > Luteolibacter)
Projected from a reference pathway through KEGG orthologs, so not all of it need apply to this organism.

Genes
* secY (llg_19630): protein translocase subunit SecY [K03076]
* llg_24010: protein translocase subunit SecDF [K12257]
* secA (llg_40330): protein translocase subunit SecA [K03070; EC 7.4.2.8]
* ffh (llg_34050): signal recognition particle protein [K03106; EC 3.6.5.4]
* ftsY (llg_34930): signal recognition particle receptor FtsY [K03110]

The pathway described above: Protein export - Luteolibacter sp. LG18
KEGG pathway lui03060
Class: Genetic Information Processing > Folding, sorting and degradation
